Glutathione metabolism - Thermosphaera aggregans
KEGG pathway tag00480
Organism: Thermosphaera aggregans (Prokaryotes > Archaea > Thermoproteota > Thermosphaera)
The steps and any description are KEGG's general ones. This genome's genes are matched to them by orthology.
Class: Metabolism > Metabolism of other amino acids

## Reactions
  Glutathione => Cys-Gly + L-Glutamate. Glutathione + H2O <=> Cys-Gly + L-Glutamate (R00494, EC 3.4.19.13). Catalysed by gamma-glutamyltranspeptidase / glutathione hydrolase: Tagg_0599.
  Glutathione + L-Amino acid => (5-L-Glutamyl)-L-amino acid + Cys-Gly. Glutathione + L-Amino acid <=> Cys-Gly + (5-L-Glutamyl)-L-amino acid (R01262, EC 2.3.2.2). Catalysed by gamma-glutamyltranspeptidase / glutathione hydrolase: Tagg_0599.
  R-S-Glutathione => R-S-Cysteinylglycine + L-Glutamate. R-S-Glutathione + H2O <=> R-S-Cysteinylglycine + L-Glutamate (R03916, EC 2.3.2.2). Catalysed by gamma-glutamyltranspeptidase / glutathione hydrolase: Tagg_0599.
  Putrescine => Spermidine. S-Adenosylmethioninamine + Putrescine <=> 5'-Methylthioadenosine + Spermidine (R01920, EC 2.5.1.16). Catalysed by spermidine synthase: spermidine synthase (Tagg_0403).
  Cadaverine => Aminopropylcadaverine. S-Adenosylmethioninamine + Cadaverine <=> 5'-Methylthioadenosine + Aminopropylcadaverine (R08359, EC 2.5.1.16). Catalysed by spermidine synthase: spermidine synthase.
